Pectin degradation in Labilibaculum antarcticum

Class: Glycan metabolism. Proteins placed by automatic annotation (unreviewed entries).

Sub-pathway: 2-dehydro-3-deoxy-D-gluconate from pectin
Step 4 of 5: 5-dehydro-4-deoxy-D-glucuronate isomerase (EC 5.3.1.17). Genes: kduI (ALGA_0105, A0A1Y1CDV6)
  5-dehydro-4-deoxy-D-glucuronate = 3-deoxy-D-glycero-2,5-hexodiulosonate [RHEA:23896]
